Phosphatidylcholine biosynthesis in Cariama cristata

Class: Phospholipid metabolism. Proteins placed by automatic annotation (unreviewed entries).

Sub-pathway: phosphatidylcholine from phosphocholine
Step 1 of 2: choline-phosphate cytidylyltransferase (EC 2.7.7.15). Genes: N322_04555 (A0A091M111), N322_10108 (A0A091MT12)
  phosphocholine + CTP + H(+) = CDP-choline + diphosphate [RHEA:18997]

Not placed at a step:
Member. Genes: N322_05075 (A0A091MSC2)
  1-hexadecanoyl-2-(4Z,7Z,10Z,13Z,16Z,19Z-docosahexaenoyl)-sn-glycero-3-phosphoethanolamine + S-adenosyl-L-methionine = 1-hexadecanoyl-2-(4Z,7Z,10Z,13Z,16Z,19Z-docosahexaenoyl)-sn-glycero-3-phospho-N-methylethanolamine + S-adenosyl-L-homocysteine + H(+) [RHEA:70763]
  1,2-di-(9Z-octadecenoyl)-sn-glycero-3-phospho-N-methylethanolamine + S-adenosyl-L-methionine = 1,2-di-(9Z-octadecenoyl)-sn-glycero-3-phospho-N,N-dimethylethanolamine + S-adenosyl-L-homocysteine + H(+) [RHEA:46112]
  1,2-di-(9Z,12Z-octadecadienoyl)-sn-glycero-3-phospho-N-methylethanolamine + S-adenosyl-L-methionine = 1,2-di-(9Z,12Z-octadecadienoyl)-sn-glycero-3-phospho-N,N-dimethylethanolamine + S-adenosyl-L-homocysteine + H(+) [RHEA:70743]
  1-hexadecanoyl-2-(4Z,7Z,10Z,13Z,16Z,19Z-docosahexaenoyl)-sn-glycero-3-phospho-N-methylethanolamine + S-adenosyl-L-methionine = 1-hexadecanoyl-2-(4Z,7Z,10Z,13Z,16Z,19Z-docosahexaenoyl)-sn-glycero-3-phospho-N,N-dimethylethanolamine + S-adenosyl-L-homocysteine + H(+) [RHEA:70767]
  1,2-di-(9Z,12Z,15Z-octadecatrienoyl)-sn-glycero-3-phospho-N,N-dimethylethanolamine + S-adenosyl-L-methionine = 1,2-di-(9Z,12Z,15Z-octadecatrienoyl)-sn-glycero-3-phosphocholine + S-adenosyl-L-homocysteine + H(+) [RHEA:70759]
  1,2-di-(9Z-octadecenoyl)-sn-glycero-3-phosphoethanolamine + S-adenosyl-L-methionine = 1,2-di-(9Z-octadecenoyl)-sn-glycero-3-phospho-N-methylethanolamine + S-adenosyl-L-homocysteine + H(+) [RHEA:70619]
  1,2-di-(9Z,12Z-octadecadienoyl)-sn-glycero-3-phosphoethanolamine + S-adenosyl-L-methionine = 1,2-di-(9Z,12Z-octadecadienoyl)-sn-glycero-3-phospho-N-methylethanolamine + S-adenosyl-L-homocysteine + H(+) [RHEA:70739]
  1,2-di-(9Z-octadecenoyl)-sn-glycero-3-phospho-N,N-dimethylethanolamine + S-adenosyl-L-methionine = 1,2-di-(9Z-octadecenoyl)-sn-glycero-3-phosphocholine + S-adenosyl-L-homocysteine + H(+) [RHEA:70623]
  1,2-di-(9Z,12Z,15Z-octadecatrienoyl)-sn-glycero-3-phospho-N-methylethanolamine + S-adenosyl-L-methionine = 1,2-di-(9Z,12Z,15Z-octadecatrienoyl)-sn-glycero-3-phospho-N,N-dimethylethanolamine + S-adenosyl-L-homocysteine + H(+) [RHEA:70755]
  1,2-di-(9Z,12Z-octadecadienoyl)-sn-glycero-3-phospho-N,N-dimethylethanolamine + S-adenosyl-L-methionine = 1,2-di-(9Z,12Z-octadecadienoyl)-sn-glycero-3-phosphocholine + S-adenosyl-L-homocysteine + H(+) [RHEA:70747]
  1,2-di-(9Z,12Z,15Z-octadecatrienoyl)-sn-glycero-3-phosphoethanolamine + S-adenosyl-L-methionine = 1,2-di-(9Z,12Z,15Z-octadecatrienoyl)-sn-glycero-3-phospho-N-methylethanolamine + S-adenosyl-L-homocysteine + H(+) [RHEA:70751]
  1-hexadecanoyl-2-(4Z,7Z,10Z,13Z,16Z,19Z-docosahexaenoyl)-sn-glycero-3-phospho-N,N-dimethylethanolamine + S-adenosyl-L-methionine = 1-hexadecanoyl-2-(4Z,7Z,10Z,13Z,16Z,19Z-docosahexaenoyl)-sn-glycero-3-phosphocholine + S-adenosyl-L-homocysteine + H(+) [RHEA:70771]
